# D-Amino acid metabolism - Lawsonia intracellularis N343
KEGG pathway lir00470
Organism: Lawsonia intracellularis N343 (Prokaryotes > Bacteria > Thermodesulfobacteriota > Lawsonia)
Genes are placed on KEGG's reference pathway by orthology. The organism may not use every step.
Class: Metabolism > Metabolism of other amino acids

## Reactions
L-Alanine <=> D-Alanine (R00401, EC 5.1.1.1). Catalysed by alanine racemase: LAW_00033.
D-Alanine => D-Alanyl-D-alanine. ATP + 2 D-Alanine <=> ADP + Orthophosphate + D-Alanyl-D-alanine (R01150, EC 6.3.2.4). Catalysed by D-alanine-D-alanine ligase: ddlA (LAW_00706).
D-Glutamine => D-Glutamate. D-Glutamine + H2O <=> D-Glutamate + Ammonia (R01579, EC 3.5.1.2). Catalysed by phosphoribosylformylglycinamidine synthase subunit PurQ / glutaminase: LAW_00464.
D-Glutamate => UDP-N-acetylmuramoyl-L-alanyl-D-glutamate. ATP + UDP-N-acetylmuramoyl-L-alanine + D-Glutamate <=> ADP + Orthophosphate + UDP-N-acetylmuramoyl-L-alanyl-D-glutamate (R02783, EC 6.3.2.9). Catalysed by UDP-N-acetylmuramoylalanine--D-glutamate ligase: murD (LAW_01144).
L-Glutamate <=> D-Glutamate (R00260, EC 5.1.1.3). Catalysed by glutamate racemase: murI (LAW_00896).
LL-2,6-Diaminoheptanedioate <=> meso-2,6-Diaminoheptanedioate (R02735, EC 5.1.1.7). Catalysed by diaminopimelate epimerase: dapF (LAW_00924).
meso-2,6-Diaminoheptanedioate => L-Lysine. meso-2,6-Diaminoheptanedioate <=> L-Lysine + CO2 (R00451, EC 4.1.1.20). Catalysed by diaminopimelate decarboxylase: lysA (LAW_00571).
